GMP biosynthesis in Celeribacter persicus

Class: Purine metabolism. Proteins placed by automatic annotation (unreviewed entries).

Sub-pathway: GMP from XMP (L-Gln route)
Step 1 of 1: GMP synthase (glutamine-hydrolyzing) (EC 6.3.5.2). Genes: guaA (C8N42_107112, A0A2T5HK26)
  XMP + L-glutamine + ATP + H2O = GMP + L-glutamate + AMP + diphosphate + 2 H(+) [RHEA:11680]
